Hexose metabolism in Methyloligella halotolerans

Class: Carbohydrate metabolism. Proteins placed by automatic annotation (unreviewed entries).

Other members. Genes: A7A08_01427 (A0A1E2RZ66)
